Organism: Triticum dicoccoides
Source: MapMan bin assignment (PLAZA 5.0)

Genes assigned to this bin (9):
- LOC119342041 (probable receptor-like serine/threonine-protein kinase At5g57670)
- TRIDC7BG042850
- TRIDC7BG053340
- LOC119327385 (probable receptor-like serine/threonine-protein kinase At5g57670)
- LOC119331498 (receptor-like cytosolic serine/threonine-protein kinase RBK1)
- LOC119366016 (probable receptor-like serine/threonine-protein kinase At5g57670)
- LOC119356780 (probable receptor-like serine/threonine-protein kinase At5g57670)
- LOC119327975 (probable receptor-like serine/threonine-protein kinase At5g57670)
- LOC119340500 (receptor-like cytosolic serine/threonine-protein kinase RBK1)

MapMan bin: Multi-process regulation > Rop-GTPase regulatory system > GTPase interactive protein kinase (RBK/RRK)
Identifier: 27.4.7
Parent bin: Multi-process regulation > Rop-GTPase regulatory system
